Two-component system - Bacteroides faecium
KEGG pathway bfc02020
Organism: Bacteroides faecium (Prokaryotes > Bacteria > Bacteroidota > Bacteroides)
Derived from the reference map by orthology, which does not show that the pathway is active here.
Class: Environmental Information Processing > Signal transduction

[Interactions and regulation (reference wiring, genes placed by orthology)]
  Orthophosphate is linked to BacF7301_00120 [phoR] (relation type not given).
  D-Glucose 6-phosphate is linked to BacF7301_14305 [uhpC] (relation type not given).
  Potassium cation activates BacF7301_01200 [kdpD].

[Genes]
  BacF7301_00120: HAMP domain-containing histidine kinase [K07636; EC 2.7.13.3]
  BacF7301_08020: alkaline phosphatase [K01077; EC 3.1.3.1]
  BacF7301_09435: alkaline phosphatase [K01077; EC 3.1.3.1]
  BacF7301_21245: PstS family phosphate ABC transporter substrate-binding protein [K02040]
  BacF7301_01200: sensor protein KdpD [K07646; EC 2.7.13.3]
  kdpA (BacF7301_01220): potassium-transporting ATPase subunit KdpA [K01546]
  kdpB (BacF7301_01215): potassium-transporting ATPase subunit KdpB [K01547; EC 7.2.2.6]
  BacF7301_01210: K(+)-transporting ATPase subunit C [K01548]
  dnaA (BacF7301_00005): chromosomal replication initiator protein DnaA [K02313]
  BacF7301_03770: M15 family metallopeptidase [K08641; EC 3.4.13.22]
  BacF7301_14305: MFS transporter [K07783]
  BacF7301_20455: P-II family nitrogen regulator [K04751]
  BacF7301_11465: glutamine synthetase type III [K01915; EC 6.3.1.2]
  BacF7301_18700: glutamine synthetase [K01915; EC 6.3.1.2]
  BacF7301_20465: glutamine synthetase type III [K01915; EC 6.3.1.2]
  BacF7301_08240: sigma-54-dependent Fis family transcriptional regulator [K07713]
  BacF7301_09220: sigma-54-dependent Fis family transcriptional regulator [K07713]
  rpoN (BacF7301_01575): RNA polymerase factor sigma-54 [K03092]
  glsA (BacF7301_01800): glutaminase A [K01425; EC 3.5.1.2]
  BacF7301_16720: cytochrome ubiquinol oxidase subunit I [K00425; EC 7.1.1.7]
  cydB (BacF7301_16725): cytochrome d ubiquinol oxidase subunit II [K00426; EC 7.1.1.7]
  BacF7301_01370: TolC family protein [K12340]
  BacF7301_16710: TolC family protein [K12340]
  BacF7301_00555: TolC family protein [K12340]
  BacF7301_02655: TolC family protein [K12340]
  BacF7301_15645: polysaccharide export protein [K01991]
  BacF7301_15670: polysaccharide export protein [K01991]
  BacF7301_19060: polysaccharide export protein [K01991]
  BacF7301_20020: polysaccharide export protein [K01991]
  BacF7301_20255: polysaccharide export protein [K01991]
  BacF7301_02405: low molecular weight phosphotyrosine protein phosphatase [K25307; EC 3.1.3.48]
  BacF7301_15675: polysaccharide biosynthesis tyrosine autokinase [K16692; EC 2.7.10.3]
  BacF7301_19055: polysaccharide biosynthesis tyrosine autokinase [K16692; EC 2.7.10.3]
  BacF7301_20015: polysaccharide biosynthesis tyrosine autokinase [K16692; EC 2.7.10.3]
  BacF7301_20250: polysaccharide biosynthesis tyrosine autokinase [K16692; EC 2.7.10.3]
  wecB (BacF7301_16745): UDP-N-acetylglucosamine 2-epimerase (non-hydrolyzing) [K01791; EC 5.1.3.14]
  wecB (BacF7301_20325): UDP-N-acetylglucosamine 2-epimerase (non-hydrolyzing) [K01791; EC 5.1.3.14]
  wecC (BacF7301_20330): UDP-N-acetyl-D-mannosamine dehydrogenase [K02472; EC 1.1.1.336]
  BacF7301_10185: pectin esterase [K01051; EC 3.1.1.11]
  BacF7301_10190: pectin esterase [K01051; EC 3.1.1.11]
  BacF7301_09810: RNA polymerase sigma-70 factor [K23514]
  BacF7301_13385: RNA polymerase sigma-70 factor [K23514]
  BacF7301_00135: RNA polymerase sigma-70 factor [K23514]
  BacF7301_24255: RNA polymerase sigma-70 factor [K23514]
  BacF7301_11560: RNA polymerase sigma-70 factor [K23514]
  BacF7301_07530: RNA polymerase sigma-70 factor [K23514]
  BacF7301_05055: RNA polymerase sigma-70 factor [K23514]
  BacF7301_02495: RNA polymerase sigma-70 factor [K23514]
  BacF7301_04735: RNA polymerase sigma-70 factor [K23514]
  BacF7301_22215: RNA polymerase sigma-70 factor [K23514]
  BacF7301_01755: RNA polymerase sigma-70 factor [K23514]
  BacF7301_14175: RNA polymerase sigma-70 factor [K23514]
  BacF7301_09400: RNA polymerase sigma-70 factor [K23514]
  BacF7301_01985: RNA polymerase sigma-70 factor [K23514]
  BacF7301_03305: RNA polymerase sigma-70 factor [K23514]
  BacF7301_03990: RNA polymerase sigma-70 factor [K23514]
  BacF7301_14895: RNA polymerase sigma-70 factor [K23514]
  BacF7301_04795: RNA polymerase sigma-70 factor [K23514]
  BacF7301_17885: RNA polymerase sigma-70 factor [K23514]
  BacF7301_14270: RNA polymerase sigma-70 factor [K23514]
  BacF7301_17605: RNA polymerase sigma-70 factor [K23514]
  BacF7301_05570: sigma-70 family RNA polymerase sigma factor [K23514]
  BacF7301_20470: RNA polymerase sigma-70 factor [K23514]
  BacF7301_10235: sigma-70 family RNA polymerase sigma factor [K23514]
  BacF7301_08170: RNA polymerase sigma-70 factor [K23514]
  BacF7301_14205: RNA polymerase sigma-70 factor [K23514]
  BacF7301_11020: RNA polymerase sigma-70 factor [K23514]
  BacF7301_24810: RNA polymerase sigma-70 factor [K23514]
  BacF7301_03255: RNA polymerase sigma-70 factor [K23514]
  BacF7301_25495: RNA polymerase sigma-70 factor [K23514]
  BacF7301_04730: DUF4974 domain-containing protein [K07165]
  BacF7301_17610: FecR family protein [K07165]
  BacF7301_22210: FecR family protein [K07165]
